N(7)-methylguanine-tRNA biosynthesis in Bordetella genomosp. 10

Class: tRNA modification. Proteins placed by automatic annotation (unreviewed entries).

Member: tRNA (guanine(46)-N(7))-methyltransferase (EC 2.1.1.33). Genes: trmB (CAL29_01690, A0A261SIA4)
  guanosine(46) in tRNA + S-adenosyl-L-methionine = N(7)-methylguanosine(46) in tRNA + S-adenosyl-L-homocysteine [RHEA:42708]
